Organism: Quercus lobata
Source: MapMan bin assignment (PLAZA 5.0)

Regulatory protein (3):
- QL05p069950
- LOC115957254 (EH domain-containing protein 1)
- LOC115978828 (EH domain-containing protein 1-like)

MapMan bin: Vesicle trafficking > endocytic trafficking > endocytic recycling
Identifier: 22.4.4
Parent bin: Vesicle trafficking > endocytic trafficking
Child terms with annotated genes: Vesicle trafficking > endocytic trafficking > endocytic recycling > regulatory protein (EHD) (3)
